A KEGG organism pathway
Organism: Acinetobacter shaoyimingii (Prokaryotes > Bacteria > other Gammaproteobacteria > Acinetobacter)
The steps and any description are KEGG's general ones. This genome's genes are matched to them by orthology.

[Interactions and regulation (reference wiring, genes placed by orthology)]
* G8E00_13185 [MMAB] activates Cob(II)alamin by binding.

[Genes]
* G8E00_13185: cob(I)yrinic acid a,c-diamide adenosyltransferase [K00798; EC 2.5.1.17]
* metH (G8E00_04440): methionine synthase [K00548; EC 2.1.1.13]

Name of this pathway: Cobalamin transport and metabolism - Acinetobacter shaoyimingii
KEGG pathway asha04980
Class: Organismal Systems > Digestive system
